Pathway: Phenylalanine metabolism - Kocuria marina subsp. indica
KEGG pathway kii00360
Organism: Kocuria marina subsp. indica (Prokaryotes > Bacteria > Actinomycetota > Kocuria)
Projected from a reference pathway through KEGG orthologs, so not all of it need apply to this organism.
Only part of this genome's gene assignments is listed here.
Class: Metabolism > Amino acid metabolism

[Phenylacetate degradation, phenylaxetate => acetyl-CoA/succinyl-CoA (module M00878, partly present)]
1) Phenylacetic acid => Phenylacetyl-CoA. ATP + Phenylacetic acid + CoA <=> AMP + Diphosphate + Phenylacetyl-CoA (R02539, EC 6.2.1.30). Catalysed by phenylacetate-CoA ligase: KocCE7_00965.
2) Phenylacetyl-CoA => 2-(1,2-Epoxy-1,2-dihydrophenyl)acetyl-CoA. Phenylacetyl-CoA + Oxygen + NADPH + H+ <=> 2-(1,2-Epoxy-1,2-dihydrophenyl)acetyl-CoA + H2O + NADP+ (R09838, EC 1.14.13.149). Catalysed by ring-1,2-phenylacetyl-CoA epoxidase subunit PaaA: KocCE7_00955; ring-1,2-phenylacetyl-CoA epoxidase subunit PaaB: KocCE7_00950; ring-1,2-phenylacetyl-CoA epoxidase subunit PaaC: paaI (KocCE7_00945); ring-1,2-phenylacetyl-CoA epoxidase subunit PaaD: paaJ (KocCE7_00940); ring-1,2-phenylacetyl-CoA epoxidase subunit PaaE: paaK (KocCE7_00935).
3) 2-(1,2-Epoxy-1,2-dihydrophenyl)acetyl-CoA <=> 2-Oxepin-2(3H)-ylideneacetyl-CoA (R09837, EC 5.3.3.18). Catalysed by 2-(1,2-epoxy-1,2-dihydrophenyl)acetyl-CoA isomerase: KocCE7_01460.
4) 2-Oxepin-2(3H)-ylideneacetyl-CoA => 3-Oxo-5,6-dehydrosuberyl-CoA semialdehyde. 2-Oxepin-2(3H)-ylideneacetyl-CoA + H2O <=> 3-Oxo-5,6-dehydrosuberyl-CoA semialdehyde (R09836, EC 3.3.2.12). Catalysed by oxepin-CoA hydrolase / 3-oxo-5,6-dehydrosuberyl-CoA semialdehyde dehydrogenase: paaZ (KocCE7_00975).
5) 3-Oxo-5,6-dehydrosuberyl-CoA semialdehyde => 3-Oxo-5,6-dehydrosuberyl-CoA. 3-Oxo-5,6-dehydrosuberyl-CoA semialdehyde + NADP+ + H2O <=> 3-Oxo-5,6-dehydrosuberyl-CoA + NADPH + H+ (R09820, EC 1.2.1.91). Catalysed by oxepin-CoA hydrolase / 3-oxo-5,6-dehydrosuberyl-CoA semialdehyde dehydrogenase: paaZ.
6) 3-Oxo-5,6-dehydrosuberyl-CoA => 5-Carboxy-2-pentenoyl-CoA. 3-Oxo-5,6-dehydrosuberyl-CoA + CoA <=> 5-Carboxy-2-pentenoyl-CoA + Acetyl-CoA (R09839, EC 2.3.1.223). Catalysed by 2-(1,2-epoxy-1,2-dihydrophenyl)acetyl-CoA isomerase: KocCE7_01460.
7) 5-Carboxy-2-pentenoyl-CoA => (3S)-3-Hydroxyadipyl-CoA. 5-Carboxy-2-pentenoyl-CoA + H2O <=> (3S)-3-Hydroxyadipyl-CoA (R06942, EC 4.2.1.17). Catalysed by enoyl-CoA hydratase: KocCE7_00710.
8) (3S)-3-Hydroxyadipyl-CoA => 3-Oxoadipyl-CoA. (3S)-3-Hydroxyadipyl-CoA + NAD+ <=> 3-Oxoadipyl-CoA + NADH + H+ (R06941, EC 1.1.1.157). Catalysed by 3-hydroxybutyryl-CoA dehydrogenase: KocCE7_02575, KocCE7_10530.
9) 3-Oxoadipyl-CoA => Succinyl-CoA. Reaction R00829.

[Further reactions]
Phenylpyruvate <=> L-Phenylalanine. L-Phenylalanine + 2-Oxoglutarate <=> Phenylpyruvate + L-Glutamate (R00694, EC 2.6.1.1, 2.6.1.9). Catalysed by aspartate aminotransferase: KocCE7_02980; histidinol-phosphate aminotransferase: KocCE7_01575, KocCE7_08545.
2-Phenylacetamide => Phenylacetic acid. 2-Phenylacetamide + H2O <=> Phenylacetic acid + Ammonia (R02540, EC 3.5.1.4). Catalysed by amidase: KocCE7_10495.
